EMBL GEMs Thermoanaerobacterium xylanolyticum LX 11: Nucleotide Metabolism
Organism: Thermoanaerobacterium xylanolyticum LX 11
4 reactions and 4 genes.
The model file names no subsystems; reactions are grouped by the subsystem or pathway that their identifiers have in BiGG, VMH, KEGG or MetaCyc, so a group may be only a fragment of its pathway.

reaction | equation | compartment | EC | gene rule | PMID
Adenylate kinase (Inorganic triphosphate) | AMP + Inorganic triphosphate ⇌ ADP + Diphosphate | cytosol | 2.7.4.3 | WP_013787167.1 | -
CMP deaminase | CMP + H+ + H2O → Ammonium + UMP | cytosol | 3.5.4.12 | WP_041592137.1 | -
CTP synthase  NH3 | ATP + Ammonium + UTP → ADP + CTP + 2 H+ + Phosphate | cytosol | 6.3.4.2 | WP_013788978.1 | -
5-Methylcytosine aminohydrolase | H+ + H2O + 5-Methylcytosine ⇌ Ammonium + Thymine | cytosol | 3.5.4.1 | WP_041592155.1 | -

Genes: WP_013787167.1, WP_041592137.1, WP_013788978.1, WP_041592155.1